Organism: Sulfurimicrobium lacus skT11, genome GCF_011764585.1 (Betaproteobacteria); 11 of 15 orthologous groups of one pathway present.

- AccA, Acetyl-CoA carboxylase alpha subunit (COG0825; EC 6.4.1.2): SKTS_RS16295 (WP_173067464.1, 322 aa)
  hydrogencarbonate + acetyl-CoA + ATP = malonyl-CoA + ADP + phosphate + H(+)
- AccB, Biotin carboxyl carrier protein (COG0511): SKTS_RS10070 (WP_173064109.1, 619 aa), SKTS_RS17815 (WP_173068291.1, 152 aa)
- AccC, Biotin carboxylase (COG0439; EC 6.3.4.14): SKTS_RS17820 (WP_173068294.1, 453 aa)
  N(6)-biotinyl-L-lysyl-[protein] + hydrogencarbonate + ATP = N(6)-carboxybiotinyl-L-lysyl-[protein] + ADP + phosphate + H(+)
- AccD, Acetyl-CoA carboxylase beta subunit (COG0777; EC 6.4.1.2): SKTS_RS06665 (WP_173062113.1, 290 aa)
  hydrogencarbonate + acetyl-CoA + ATP = malonyl-CoA + ADP + phosphate + H(+)
- FabD, Malonyl CoA-acyl carrier protein transacylase (COG0331; EC 2.3.1.39): SKTS_RS10100 (WP_173069145.1, 308 aa)
  holo-[ACP] + malonyl-CoA = malonyl-[ACP] + CoA
- FabH, 3-oxoacyl-[acyl-carrier-protein] synthase III (COG0332; EC 2.3.1.41;EC 2.3.1.180): SKTS_RS10095 (WP_173064124.1, 319 aa)
  a fatty acyl-[ACP] + malonyl-[ACP] + H(+) = a 3-oxoacyl-[ACP] + holo-[ACP] + CO2; malonyl-[ACP] + acetyl-CoA + H(+) = 3-oxobutanoyl-[ACP] + CO2 + CoA
- FabG, 3-oxoacyl-[acyl-carrier-protein] reductase (COG1028; EC 1.1.1.100): SKTS_RS01035 (WP_173059059.1, 250 aa), SKTS_RS07620 (WP_173062667.1, 239 aa), SKTS_RS08605 (WP_173063274.1, 249 aa), SKTS_RS09335 (WP_173063715.1, 245 aa), SKTS_RS10105 (WP_173064127.1, 246 aa), SKTS_RS18400 (WP_173068597.1, 270 aa)
  a (3R)-hydroxyacyl-[ACP] + NADP(+) = a 3-oxoacyl-[ACP] + NADPH + H(+)
- FabA, 3-hydroxymyristoyl/3-hydroxydecanoyl-[acyl carrier protein] dehydratase (COG0764; EC 4.2.1.59): SKTS_RS05585 (WP_173068972.1, 145 aa), SKTS_RS07725 (WP_173062739.1, 103 aa)
  a (3R)-hydroxyacyl-[ACP] = a (2E)-enoyl-[ACP] + H2O
- FabI, Enoyl-[acyl-carrier-protein] reductase (COG0623; EC 1.3.1.9): SKTS_RS08135 (WP_173063005.1, 263 aa)
  a 2,3-saturated acyl-[ACP] + NAD(+) = a (2E)-enoyl-[ACP] + NADH + H(+)
- FabB, 3-oxoacyl-[acyl-carrier-protein] synthase (COG0304; EC 2.3.1.41): SKTS_RS07635 (WP_173062677.1, 407 aa), SKTS_RS10115 (WP_173064133.1, 410 aa), SKTS_RS11115 (WP_173064683.1, 410 aa), SKTS_RS14555 (WP_173066535.1, 410 aa)
  a fatty acyl-[ACP] + malonyl-[ACP] + H(+) = a 3-oxoacyl-[ACP] + holo-[ACP] + CO2
- AcpP, Acyl carrier protein (COG0236): SKTS_RS07425 (WP_173062568.1, 83 aa), SKTS_RS07740 (WP_173062748.1, 89 aa), SKTS_RS10110 (WP_173064130.1, 78 aa), SKTS_RS14550 (WP_173066532.1, 90 aa)
Not found in this genome: PaaJ (COG0183), FadB (COG1250), CaiD (COG1024), CaiA (COG1960)

Pathway or system: Fatty acids biosynthesis.
